GMP biosynthesis in Celeribacter baekdonensis B30

Class: Purine metabolism. Proteins placed by automatic annotation (unreviewed entries).

Sub-pathway: GMP from XMP (L-Gln route)
Step 1 of 1: GMP synthase (glutamine-hydrolyzing) (EC 6.3.5.2). Genes: guaA (B30_06591, K2JC71)
  XMP + L-glutamine + ATP + H2O = GMP + L-glutamate + AMP + diphosphate + 2 H(+) [RHEA:11680]
